# Mismatch repair - Sphingobacterium thalpophilum
KEGG pathway stha03430
Organism: Sphingobacterium thalpophilum (Prokaryotes > Bacteria > Bacteroidota > Sphingobacterium)
Projected from a reference pathway through KEGG orthologs, so not all of it need apply to this organism.
Class: Genetic Information Processing > Replication and repair

Genes
  mutS_1 (NCTC11429_00820): DNA mismatch repair protein mutS [K03555]
  mutS2 (NCTC11429_04465): MutS2 protein [K07456]
  mutL (NCTC11429_02026): DNA mismatch repair protein mutL [K03572]
  pcrA (NCTC11429_00535): ATP-dependent DNA helicase pcrA [K03657; EC 5.6.2.4]
  xseA (NCTC11429_01508): Exodeoxyribonuclease 7 large subunit [K03601; EC 3.1.11.6]
  NCTC11429_01509: exodeoxyribonuclease VII small subunit [K03602; EC 3.1.11.6]
  recJ (NCTC11429_02241): Single-stranded-DNA-specific exonuclease recJ [K07462; EC 3.1.-.-]
  ssb_1 (NCTC11429_01083): Helix-destabilizing protein [K03111]
  ssb_2 (NCTC11429_01135): Helix-destabilizing protein [K03111]
  ssb_3 (NCTC11429_03300): Helix-destabilizing protein [K03111]
  dnaE_1 (NCTC11429_00583): DNA polymerase III subunit alpha [K02337; EC 2.7.7.7]
  dnaE_2 (NCTC11429_03750): DNA polymerase III subunit alpha [K02337; EC 2.7.7.7]
  dnaN (NCTC11429_01566): DNA polymerase III subunit beta [K02338; EC 2.7.7.7]
  dnaX_2 (NCTC11429_03060): DNA polymerase III subunit tau [K02343; EC 2.7.7.7]
  NCTC11429_04920: DNA polymerase III subunit delta [K02340; EC 2.7.7.7]
  dnaX_1 (NCTC11429_01567): DNA polymerase III subunit tau [K02341; EC 2.7.7.7]
  polC_1 (NCTC11429_01430): DNA polymerase III polC-type [K02342; EC 2.7.7.7]
  dinG (NCTC11429_04173): Probable ATP-dependent helicase dinG homolog [K02342; EC 2.7.7.7]
  polC_2 (NCTC11429_04591): DNA polymerase III polC-type [K02342; EC 2.7.7.7]
  ligA (NCTC11429_00577): DNA ligase [K01972; EC 6.5.1.2]
